# Porphyrin metabolism - Achromobacter xylosoxidans A8
KEGG pathway axy00860
Organism: Achromobacter xylosoxidans A8 (Prokaryotes > Bacteria > Betaproteobacteria > Achromobacter)
Projected from a reference pathway through KEGG orthologs, so not all of it need apply to this organism.
Class: Metabolism > Metabolism of cofactors and vitamins

Porphyrins are a group of chemical compounds with the backbone ring structure consisting of four linked pyrrole units. Metal complexes of porphyrins, as well as those of corrinoids with the one-carbon shorter ring structure, play important biological roles. They include iron-containing heme, magnesium-containing chlorophyll, nickel-containing coenzyme F430 and cobalt-containing cobamide (such as vitamin B12 coenzyme) as shown in this map.

Heme biosynthesis, plants and bacteria, glutamate => heme (module M00121, complete in this genome):
Step 1: L-Glutamate => L-Glutamyl-tRNA(Glu). tRNA(Glu) + L-Glutamate + ATP <=> L-Glutamyl-tRNA(Glu) + Diphosphate + AMP (R05578, EC 6.1.1.17). Catalysed by glutamyl-tRNA synthetase: gltX (AXYL_00646).
Step 2: L-Glutamyl-tRNA(Glu) => (S)-4-Amino-5-oxopentanoate. L-Glutamyl-tRNA(Glu) + NADPH + H+ <=> (S)-4-Amino-5-oxopentanoate + tRNA(Glu) + NADP+ (R04109, EC 1.2.1.70). Catalysed by glutamyl-tRNA reductase: hemA (AXYL_05961).
Step 3: (S)-4-Amino-5-oxopentanoate => 5-Aminolevulinate. 5-Aminolevulinate <=> (S)-4-Amino-5-oxopentanoate (R02272, EC 5.4.3.8). Catalysed by glutamate-1-semialdehyde 2,1-aminomutase: hemL (AXYL_00600).
Step 4: 5-Aminolevulinate => Porphobilinogen. 2 5-Aminolevulinate <=> Porphobilinogen + 2 H2O (R00036, EC 4.2.1.24). Catalysed by porphobilinogen synthase: hemB (AXYL_06408).
Step 5: Porphobilinogen => Hydroxymethylbilane. 4 Porphobilinogen + H2O <=> Hydroxymethylbilane + 4 Ammonia (R00084, EC 2.5.1.61). Catalysed by hydroxymethylbilane synthase: hemC (AXYL_01881).
Step 6: Hydroxymethylbilane => Uroporphyrinogen III. Hydroxymethylbilane <=> Uroporphyrinogen III + H2O (R03165, EC 4.2.1.75). Catalysed by uroporphyrinogen-III synthase: hemD (AXYL_01882).
Step 7: Uroporphyrinogen III => Coproporphyrinogen III. Uroporphyrinogen III <=> Coproporphyrinogen III + 4 CO2 (R03197, EC 4.1.1.37). Catalysed by uroporphyrinogen decarboxylase: hemE (AXYL_00380).
Step 8: Coproporphyrinogen III => Protoporphyrinogen IX. Coproporphyrinogen III + Oxygen <=> Protoporphyrinogen IX + 2 CO2 + 2 H2O (R03220, EC 1.3.3.3). Catalysed by coproporphyrinogen III oxidase: hemF (AXYL_02108). Alternatively: Coproporphyrinogen III + 2 S-Adenosyl-L-methionine <=> Protoporphyrinogen IX + 2 CO2 + 2 L-Methionine + 2 5'-Deoxyadenosine (R06895, EC 1.3.98.3). Catalysed by oxygen-independent coproporphyrinogen III oxidase: hemN1 (AXYL_02260).
Step 9: Protoporphyrinogen IX => Protoporphyrin. Protoporphyrinogen IX + 3 Acceptor <=> Protoporphyrin + 3 Reduced acceptor (R12605, EC 1.3.99.-). Catalysed by protoporphyrinogen IX oxidase: AXYL_01623, AXYL_04297.
Step 10: Protoporphyrin => Heme. Protoporphyrin + Fe2+ <=> Heme + 2 H+ (R00310, EC 4.98.1.1). Catalysed by protoporphyrin/coproporphyrin ferrochelatase: hemH (AXYL_01168).

Siroheme biosynthesis, glutamyl-tRNA => siroheme (module M00846, complete in this genome):
Step 1: L-Glutamyl-tRNA(Glu) => (S)-4-Amino-5-oxopentanoate. Reaction R04109 (hemA), as in step 2 of module M00121.
Step 2: (S)-4-Amino-5-oxopentanoate => 5-Aminolevulinate. Reaction R02272 (hemL), as in step 3 of module M00121.
Step 3: 5-Aminolevulinate => Porphobilinogen. Reaction R00036 (hemB), as in step 4 of module M00121.
Step 4: Porphobilinogen => Hydroxymethylbilane. Reaction R00084 (hemC), as in step 5 of module M00121.
Step 5: Hydroxymethylbilane => Uroporphyrinogen III. Reaction R03165 (hemD), as in step 6 of module M00121.
Step 6: Uroporphyrinogen III => Precorrin 2. 2 S-Adenosyl-L-methionine + Uroporphyrinogen III <=> 2 S-Adenosyl-L-homocysteine + Precorrin 2 (R03194, EC 2.1.1.107). Catalysed by uroporphyrin-III C-methyltransferase / precorrin-2 dehydrogenase / sirohydrochlorin ferrochelatase: cobA (AXYL_05137); uroporphyrin-III C-methyltransferase: AXYL_01883.
Step 7: Precorrin 2 => Sirohydrochlorin. Precorrin 2 + NAD+ <=> Sirohydrochlorin + NADH + H+ (R03947, EC 1.3.1.76). Catalysed by uroporphyrin-III C-methyltransferase / precorrin-2 dehydrogenase / sirohydrochlorin ferrochelatase: cobA.
Step 8: Sirohydrochlorin => Siroheme. Siroheme + 2 H+ <=> Fe2+ + Sirohydrochlorin (R02864, EC 4.99.1.4). Catalysed by uroporphyrin-III C-methyltransferase / precorrin-2 dehydrogenase / sirohydrochlorin ferrochelatase: cobA.

Further reactions:
  Cob(II)yrinate a,c diamide => Adenosyl cobyrinate a,c diamide. 2 ATP + 2 Cob(II)yrinate a,c diamide + [Reduced NADPH---hemoprotein reductase] <=> 2 Triphosphate + 2 Adenosyl cobyrinate a,c diamide + [Oxidized NADPH---hemoprotein reductase] (R12184, EC 2.5.1.17). Catalysed by cob(I)alamin adenosyltransferase: AXYL_06099, AXYL_06260.
  Coproporphyrin III => Fe-coproporphyrin III. Fe-coproporphyrin III + 2 H+ <=> Coproporphyrin III + Fe2+ (R11329, EC 4.99.1.9). Catalysed by protoporphyrin/coproporphyrin ferrochelatase: hemH.
  Cob(I)yrinate a,c diamide => Adenosyl cobyrinate a,c diamide. Cob(I)yrinate a,c diamide + ATP <=> Adenosyl cobyrinate a,c diamide + Triphosphate (R05220, EC 2.5.1.17). Catalysed by cob(I)alamin adenosyltransferase: AXYL_06099, AXYL_06260.
  Uroporphyrinogen I => Coproporphyrinogen I. Uroporphyrinogen I <=> Coproporphyrinogen I + 4 CO2 (R04972, EC 4.1.1.37). Catalysed by uroporphyrinogen decarboxylase: hemE.
  Fe2+ => Fe3+. Oxygen + 4 Fe2+ + 4 H+ <=> 4 Fe3+ + 2 H2O (R00078, EC 1.16.3.1). Catalysed by bacterioferritin: bfr (AXYL_00144), AXYL_06107.
  Heme => Heme O. Heme + H2O + trans,trans-Farnesyl diphosphate <=> Heme O + Diphosphate (R07411, EC 2.5.1.141). Catalysed by heme o synthase: cyoE (AXYL_00224).
  Heme O => Heme A. Heme O + H2O + 2 Acceptor <=> Heme A + 2 Reduced acceptor (R07412, EC 1.17.99.9). Catalysed by heme a synthase: AXYL_00223.
  Heme => Biliverdin-IX-delta + Fe2+. Heme + 3 Reduced acceptor + 3 Oxygen <=> Biliverdin-IX-delta + CO + Fe2+ + 3 Acceptor + 3 H2O (R11816, EC 1.14.99.58). Catalysed by heme oxygenase (biliverdin-IX-beta and delta-forming): AXYL_01362.
  Heme => Biliverdin-IX-beta + Fe2+. Heme + 3 Reduced acceptor + 3 Oxygen <=> Biliverdin-IX-beta + CO + Fe2+ + 3 Acceptor + 3 H2O (R11817, EC 1.14.99.58). Catalysed by heme oxygenase (biliverdin-IX-beta and delta-forming): AXYL_01362.
  Cob(I)alamin => Cobamide coenzyme. ATP + Cob(I)alamin <=> Triphosphate + Cobamide coenzyme (R01492, EC 2.5.1.17). Catalysed by cob(I)alamin adenosyltransferase: AXYL_06099, AXYL_06260.
  Cobinamide => Adenosyl cobinamide. ATP + Cobinamide <=> Triphosphate + Adenosyl cobinamide (R07268, EC 2.5.1.17). Catalysed by cob(I)alamin adenosyltransferase: AXYL_06099, AXYL_06260.

Modules complete in this genome:
  Heme biosynthesis, plants and bacteria, glutamate => heme (M00121)
  Siroheme biosynthesis, glutamyl-tRNA => siroheme (M00846)
